Polypeptide chain elongation in Kriegella aquimaris

Class: Protein biosynthesis. Proteins placed by automatic annotation (unreviewed entries).

Other members. Genes: efp (SAMN04488514_101326, A0A1G9IY29)
